# RNA processing > organelle machinery > RNA modification > C-to-U RNA editing > PPR-type RNA editing factor activities > RNA editing factor (AEF1)

Organism: Solanum lycopersicum
Source: MapMan bin assignment (PLAZA 5.0)

Genes assigned to this bin (1):
- Solyc11g017370.3

Identifier: 16.11.3.3.4.43
Parent bin: RNA processing > organelle machinery > RNA modification > C-to-U RNA editing > PPR-type RNA editing factor activities
